AGORA2 Desulfovibrio piger ATCC 29098: Nucleotide interconversion
Organism: Desulfovibrio piger ATCC 29098
52 reactions and 23 genes.

1. Adenylate Kinase (ADK1), EC 2.7.4.3
   AMP + ATP <-> 2 ADP  (cytosol)
   Genes: 411464.8.1159_17.peg

2. Adentylate Kinase (GTP) (ADK3), EC 2.7.4.10, 2.7.4.4
   AMP + GTP <-> ADP + GDP  (cytosol)
   Genes: 411464.8.1159_17.peg

3. ADPribose Diphosphatase (ADPRDP), EC 3.6.1.13
   ADPribose + H2O -> AMP + 2 H+ + alpha-D-Ribose 5-phosphate  (cytosol)
   Genes: 411464.8.peg.1207

4. Adenylosuccinate Synthase (ADSS), EC 6.3.4.4
   L-aspartate + GTP + IMP -> N6-(1,2-Dicarboxyethyl)-AMP + GDP + 2 H+ + phosphate  (cytosol)
   Genes: 411464.8.1532.peg

5. 3, 5-Bisphosphate Nucleotidase (BPNT), EC 3.1.3.7, 3.1.3.97
   H2O + adenosine 3,5-bismonophosphate(4-) -> AMP + phosphate  (cytosol)

6. Cytidylate Kinase (CMP) (CYTK1), EC 2.7.4.14, 2.7.4.25
   ATP + CMP <-> ADP + CDP  (cytosol)
   Genes: 411464.8.peg.2411

7. adenylate kinase (CTP) (ADK5)
   AMP + CTP <-> ADP + CDP  (cytosol)
   Genes: 411464.8.1159_17.peg

8. Nucleoside-Diphosphate Kinase (ATP:CDP) (NDPK3), EC 2.7.4.6
   ATP + CDP <-> ADP + CTP  (cytosol)
   Genes: 411464.8.peg.803

9. ribonucleoside-triphosphate reductase (CTP) (RNTR3), EC 1.17.4.2
   CTP + Reduced thioredoxin -> dCTP + H2O + Oxidized thioredoxin  (cytosol)
   Genes: 411464.8.peg.76 and 411464.8.peg.77

10. adenylate kinase (dCTP) (ADK8)
   AMP + dCTP <-> ADP + dCDP  (cytosol)
   Genes: 411464.8.1159_17.peg

11. Cytidylate Kinase (dCMP) (CYTK2), EC 2.7.4.13, 2.7.4.14, 2.7.4.25
   ATP + dCMP <-> ADP + dCDP  (cytosol)
   Genes: 411464.8.peg.2411

12. Nucleoside-Diphosphate Kinase (ATP:dCDP) (NDPK7), EC 2.7.4.6
   ATP + dCDP <-> ADP + dCTP  (cytosol)
   Genes: 411464.8.peg.803

13. Deoxyguanylate Kinase (dGMP:ATP) (DGK1), EC 2.7.4.12, 2.7.4.13, 2.7.4.8
   ATP + dGMP <-> ADP + dGDP  (cytosol)
   Genes: 411464.8.peg.57 or 411464.8.peg.996

14. adenylate kinase (dGTP) (ADK9)
   AMP + dGTP <-> ADP + dGDP  (cytosol)
   Genes: 411464.8.1159_17.peg

15. Nucleoside-Diphosphate Kinase (ATP:dGDP) (NDPK5), EC 2.7.4.6
   ATP + dGDP <-> ADP + dGTP  (cytosol)
   Genes: 411464.8.peg.803

16. Nucleoside triphosphate tripolyhydrolase (NTPTP1), EC 3.1.5.1
   dGTP + H2O -> Deoxyguanosine + triphosphate(5-)  (cytosol)
   Genes: 411464.8.peg.305

17. adenylate kinase (Inorganic triphosphate) (ADK2), EC 2.7.4.3
   AMP + triphosphate(5-) <-> ADP + Diphosphate  (cytosol)
   Genes: 411464.8.peg.1159

18. Deoxyuridine Phosphorylase (DURIPP), EC 2.4.2.1, 2.4.2.2, 2.4.2.3, 2.4.2.4
   Deoxyuridine + phosphate <-> 2-Deoxy-D-ribose 1-phosphate + uracil  (cytosol)
   Genes: 411464.8.peg.1688

19. hypoxanthine dehydrogenase (HXAND), EC 1.17.1.4
   H2O + Hypoxanthine + NAD+ -> H+ + NADH + Xanthine  (cytosol)
   Genes: 411464.8.peg.365 or 411464.8.peg.365

20. Purine-Nucleoside Phosphorylase (Xanthosine) (PUNP7), EC 2.4.2.-, 2.4.2.1
   phosphate + xanthosine <-> alpha-D-Ribose 1-phosphate + Xanthine  (cytosol)
   Genes: 411464.8.peg.1688

21. Purine-Nucleoside Phosphorylase (Adenosine) (PUNP1), EC 2.4.2.1
   Adenosine + phosphate <-> Adenine + alpha-D-Ribose 1-phosphate  (cytosol)
   Genes: 411464.8.peg.1688

22. IMP Dehydrogenase (IMPD), EC 1.1.1.205
   H2O + IMP + NAD+ -> H+ + NADH + Xanthosine 5-phosphate  (cytosol)
   Genes: 411464.8.1233_19.peg

23. GMP Synthase (GMPS2), EC 6.3.5.2
   ATP + L-glutamine + H2O + Xanthosine 5-phosphate -> AMP + L-glutamate + GMP + 2 H+ + Diphosphate  (cytosol)
   Genes: 411464.8.1234_17.peg

24. Guanylate Kinase (GMP:ATP) (GK1), EC 2.7.4.8
   ATP + GMP <-> ADP + GDP  (cytosol)
   Genes: 411464.8.peg.57 or 411464.8.peg.996

25. guanylate kinase (GMPdATP) (GK2), EC 2.7.4.8
   dATP + GMP <-> dADP + GDP  (cytosol)
   Genes: 411464.8.peg.57 or 411464.8.peg.996

26. adenylate kinase (dATP) (ADK7)
   AMP + dATP <-> ADP + dADP  (cytosol)
   Genes: 411464.8.1159_17.peg

27. Nucleoside-Diphosphate Kinase (ATP:dADP) (NDPK8), EC 2.7.4.6
   ATP + dADP <-> ADP + dATP  (cytosol)
   Genes: 411464.8.peg.803

28. ATP:AMP Phosphotransferase Ec:2.7.4.11 (r0345)
   ATP + dAMP(2-) <-> ADP + dADP  (cytosol)
   Genes: 411464.8.peg.1159

29. 5-Nucleotidase (GMP) (NTD9), EC 3.1.3.5
   GMP + H2O -> Guanosine + phosphate  (cytosol)
   Genes: 411464.8.peg.558

30. 5-Nucleotidase (XMP) (NTD10), EC 3.1.3.5
   H2O + Xanthosine 5-phosphate -> phosphate + xanthosine  (cytosol)
   Genes: 411464.8.peg.558

31. Nucleoside-Diphosphate Kinase (ATP:GDP) (NDPK1), EC 2.7.4.6
   ATP + GDP <-> ADP + GTP  (cytosol)
   Genes: 411464.8.peg.803

32. Nucleoside-Diphosphate Kinase (ATP:UDP) (NDPK2), EC 2.7.4.6
   ATP + UDP <-> ADP + UTP  (cytosol)
   Genes: 411464.8.803_16.peg

33. CTP Synthase (NH3) (CTPS1), EC 6.3.4.2
   ATP + Ammonium + UTP -> ADP + CTP + 2 H+ + phosphate  (cytosol)
   Genes: 411464.8.peg.454

34. ribonucleoside-triphosphate reductase (UTP) (RNTR4), EC 1.17.4.2
   Reduced thioredoxin + UTP -> dUTP + H2O + Oxidized thioredoxin  (cytosol)
   Genes: 411464.8.peg.76 and 411464.8.peg.77

35. adenylate kinase (dUTP) (ADK11)
   AMP + dUTP <-> ADP + dUDP  (cytosol)
   Genes: 411464.8.1159_17.peg

36. Nucleoside-Diphosphate Kinase (ATP:dUDP) (NDPK6), EC 2.7.4.6
   ATP + dUDP <-> ADP + dUTP  (cytosol)
   Genes: 411464.8.peg.803

37. ATP:dUMP Phosphotransferase (URIDK3), EC 3.2.1.18
   ATP + dUMP <-> ADP + dUDP  (cytosol)
   Genes: 411464.8.peg.1744

38. Uridine triphosphate:AMP phosphotransferase (UTPATPT), EC 2.7.4.10
   AMP + UTP <-> ADP + UDP  (cytosol)
   Genes: 411464.8.1159_17.peg

39. 5-Nucleotidase (dAMP) (NTD6), EC 3.1.3.5, 3.1.3.89
   dAMP(2-) + H2O -> 2-deoxyadenosine + phosphate  (cytosol)
   Genes: 411464.8.peg.558

40. 5-Nucleotidase (AMP) (NTD7), EC 3.1.3.5
   AMP + H2O -> Adenosine + phosphate  (cytosol)
   Genes: 411464.8.peg.558

41. 5-Nucleotidase (dGMP) (NTD8), EC 3.1.3.5, 3.1.3.89
   dGMP + H2O -> Deoxyguanosine + phosphate  (cytosol)
   Genes: 411464.8.peg.558

42. guanosine-3,5-bis(diphosphate) 3-diphosphatase (PPGPPDP), EC 3.1.7.2
   H2O + Guanosine 3,5-bis(diphosphate) -> GDP + Diphosphate  (cytosol)
   Genes: 411464.8.peg.7

43. ribonucleoside-triphosphate reductase (ATP) (RNTR1), EC 1.17.4.2
   ATP + Reduced thioredoxin -> dATP + H2O + Oxidized thioredoxin  (cytosol)
   Genes: 411464.8.peg.76 and 411464.8.peg.77

44. ribonucleoside-triphosphate reductase (GTP) (RNTR2), EC 1.17.4.2
   GTP + Reduced thioredoxin -> dGTP + H2O + Oxidized thioredoxin  (cytosol)
   Genes: 411464.8.peg.76 and 411464.8.peg.77

45. Sulfate Adenylyltransferase (SADT), EC 2.7.7.4
   ATP + H+ + sulfate -> 5-adenylyl sulfate(2-) + Diphosphate  (cytosol)
   Genes: 411464.8.2193_13.peg or 411464.8.2196_4.peg

46. thymidylate synthase  (Flavin-dependent, NAD) (TMDSf2), EC 2.1.1.148
   dUMP + FADH2 + 5,10-Methylenetetrahydrofolate -> dTMP + FAD + 5,6,7,8-Tetrahydrofolate  (cytosol)

47. DTMP Kinase (DTMPK), EC 2.7.4.12, 2.7.4.13, 2.7.4.9
   ATP + dTMP -> ADP + dTDP  (cytosol)
   Genes: 411464.8.peg.2137

48. adenylate kinase (dTTP) (ADK10)
   AMP + dTTP <-> ADP + dTDP  (cytosol)
   Genes: 411464.8.1159_17.peg

49. Nucleoside-Diphosphate Kinase (ATP:dTDP) (NDPK4), EC 2.7.4.6
   ATP + dTDP <-> ADP + dTTP  (cytosol)
   Genes: 411464.8.peg.803

50. UMP Kinase (UMPK), EC 2.7.4.14, 2.7.4.22, 2.7.4.4
   ATP + UMP <-> ADP + UDP  (cytosol)
   Genes: 411464.8.peg.1744

51. ITPcytidine 5-phosphotransferase (CYTDK3), EC 2.7.4.14
   Cytidine + ITP(3-) -> CMP + H+ + IDP(3-)  (cytosol)
   Genes: 411464.8.peg.2411

52. Nucleoside-Diphosphate Kinase (ATP:IDP) (NDPK9), EC 2.7.4.6
   ATP + IDP(3-) <-> ADP + ITP(3-)  (cytosol)
   Genes: 411464.8.peg.803